A KEGG organism pathway
Organism: Nitratireductor thuwali (Prokaryotes > Bacteria > Alphaproteobacteria > Nitratireductor)
Genes are placed on KEGG's reference pathway by orthology. The organism may not use every step.

Reaction sequence 1:
Step 1: L-Glutamate => gamma-L-Glutamyl-L-cysteine. ATP + L-Glutamate + L-Cysteine <=> ADP + Orthophosphate + gamma-L-Glutamyl-L-cysteine (R00894, EC 6.3.2.2). Catalysed by glutamate---cysteine ligase: egtA (NTH_02964).
Step 2: gamma-L-Glutamyl-L-cysteine => Glutathione. ATP + gamma-L-Glutamyl-L-cysteine + Glycine <=> ADP + Orthophosphate + Glutathione (R00497, EC 6.3.2.3). Catalysed by glutathione synthase: gshB (NTH_02112).

Further reactions:
  5-Oxoproline => L-Glutamate. ATP + 5-Oxoproline + 2 H2O <=> ADP + Orthophosphate + L-Glutamate (R00251, EC 3.5.2.9). Catalysed by 5-oxoprolinase (ATP-hydrolysing): apc3_1 (NTH_00601).
  NADPH + Glutathione disulfide => NADP+ + Glutathione. 2 Glutathione + NADP+ <=> Glutathione disulfide + NADPH + H+ (R00115, EC 1.8.1.7). Catalysed by glutathione reductase (NADPH): garB (NTH_00023), merA_1 (NTH_00165).
  Glutathione => Cys-Gly + L-Glutamate. Glutathione + H2O <=> Cys-Gly + L-Glutamate (R00494, EC 3.4.19.13). Catalysed by gamma-glutamyltranspeptidase / glutathione hydrolase: ggt (NTH_03690).
  Cys-Gly => Glycine + L-Cysteine. Cys-Gly + H2O <=> L-Cysteine + Glycine (R00899, EC 3.4.11.1, 3.4.11.2). Catalysed by leucyl aminopeptidase: pepA_1 (NTH_02118), pepA_2 (NTH_03540); aminopeptidase N: pepN (NTH_03430).
  Glutathione + L-Amino acid => (5-L-Glutamyl)-L-amino acid + Cys-Gly. Glutathione + L-Amino acid <=> Cys-Gly + (5-L-Glutamyl)-L-amino acid (R01262, EC 2.3.2.2). Catalysed by gamma-glutamyltranspeptidase / glutathione hydrolase: ggt.
  R-S-Glutathione => R-S-Cysteinylglycine + L-Glutamate. R-S-Glutathione + H2O <=> R-S-Cysteinylglycine + L-Glutamate (R03916, EC 2.3.2.2). Catalysed by gamma-glutamyltranspeptidase / glutathione hydrolase: ggt.
  R-S-Cysteinylglycine => S-Substituted L-cysteine + Glycine. R-S-Cysteinylglycine + H2O <=> S-Substituted L-cysteine + Glycine (R04951, EC 3.4.11.1, 3.4.11.2). Catalysed by leucyl aminopeptidase: pepA_1, pepA_2; aminopeptidase N: pepN.
  Glutathione <=> Cys-Gly + 5-Oxoproline (R11861, EC 4.3.2.7). Catalysed by glutathione-specific gamma-glutamylcyclotransferase: NTH_01646.
  Glutathione => Glutathione disulfide. 2 Glutathione + ROOH <=> Glutathione disulfide + H2O + ROH (R12578, EC 1.11.1.27). Catalysed by glutaredoxin/glutathione-dependent peroxiredoxin: NTH_03282.
  NADP+ => NADPH. Isocitrate + NADP+ <=> 2-Oxoglutarate + CO2 + NADPH + H+ (R00267, EC 1.1.1.42). Catalysed by isocitrate dehydrogenase: icd (NTH_03711).
  NADP+ => NADPH. 6-Phospho-D-gluconate + NADP+ <=> D-Ribulose 5-phosphate + CO2 + NADPH + H+ (R01528, EC 1.1.1.44). Catalysed by 6-phosphogluconate dehydrogenase: gndA (NTH_02145).
  NADP+ => NADPH. beta-D-Glucose 6-phosphate + NADP+ <=> D-Glucono-1,5-lactone 6-phosphate + NADPH + H+ (R02736, EC 1.1.1.363, 1.1.1.49). Catalysed by glucose-6-phosphate 1-dehydrogenase: zwf (NTH_02895).
  L-Ornithine => Putrescine. L-Ornithine <=> Putrescine + CO2 (R00670, EC 4.1.1.17). Catalysed by ornithine decarboxylase: ldc_1 (NTH_00609), ldc_2 (NTH_01288).
  Putrescine => Spermidine. S-Adenosylmethioninamine + Putrescine <=> 5'-Methylthioadenosine + Spermidine (R01920, EC 2.5.1.16). Catalysed by spermidine synthase: speE_2 (NTH_04058).
  Cadaverine => Aminopropylcadaverine. S-Adenosylmethioninamine + Cadaverine <=> 5'-Methylthioadenosine + Aminopropylcadaverine (R08359, EC 2.5.1.16). Catalysed by spermidine synthase: speE_2.

Name of this pathway: Glutathione metabolism - Nitratireductor thuwali
KEGG pathway ntu00480
Class: Metabolism > Metabolism of other amino acids

Modules complete in this genome:
  Glutathione biosynthesis, glutamate => glutathione (M00118)
